NAD(+) biosynthesis in Solihabitans fulvus

Class: Cofactor biosynthesis. Proteins placed by automatic annotation (unreviewed entries).

Sub-pathway: iminoaspartate from L-aspartate (oxidase route)
Step 1 of 1: L-aspartate oxidase (EC 1.4.3.16). Genes: F0L68_22980 (A0A5B2X673)
  L-aspartate + O2 = iminosuccinate + H2O2 [RHEA:25876]

Sub-pathway: nicotinate D-ribonucleotide from nicotinate
Step 1 of 1: nicotinate phosphoribosyltransferase (EC 6.3.4.21). Genes: F0L68_17315 (A0A5B2XDW0)
  5-phospho-alpha-D-ribose 1-diphosphate + nicotinate + ATP + H2O = nicotinate beta-D-ribonucleotide + ADP + phosphate + diphosphate [RHEA:36163]

Sub-pathway: quinolinate from L-kynurenine
Step 2 of 3: kynureninase (EC 3.7.1.3). Genes: kynU (F0L68_13085, A0A5B2XGI6)
  L-kynurenine + H2O = anthranilate + L-alanine + H(+) [RHEA:16813]
  3-hydroxy-L-kynurenine + H2O = 3-hydroxyanthranilate + L-alanine + H(+) [RHEA:25143]

Sub-pathway: nicotinate D-ribonucleotide from quinolinate
Step 1 of 1: nicotinate-nucleotide diphosphorylase (carboxylating) (EC 2.4.2.19). Genes: F0L68_22985 (A0A5B2X5S7)
  nicotinate beta-D-ribonucleotide + CO2 + diphosphate = quinolinate + 5-phospho-alpha-D-ribose 1-diphosphate + 2 H(+) [RHEA:12733]

Sub-pathway: deamido-NAD(+) from nicotinate D-ribonucleotide
Step 1 of 1: nicotinate-nucleotide adenylyltransferase (EC 2.7.7.18). Genes: nadD (F0L68_03155, A0A5B2XT73)
  nicotinate beta-D-ribonucleotide + ATP + H(+) = deamido-NAD(+) + diphosphate [RHEA:22860]

Sub-pathway: NAD(+) from deamido-NAD(+) (L-Gln route)
Step 1 of 1: NAD(+) synthase (glutamine-hydrolyzing) (EC 6.3.5.1). Genes: nadE (F0L68_09290, A0A5B2XLQ5)
  deamido-NAD(+) + L-glutamine + ATP + H2O = L-glutamate + AMP + diphosphate + NAD(+) + H(+) [RHEA:24384]

Not placed at a step:
Other members. Genes: nadA (F0L68_22975, A0A5B2X684)
